16bestgem Ectocarpus crouaniorum 2c MALE: aliphatic glucosinolate biosynthesis, side chain elongation cycle
Organism: Ectocarpus crouaniorum
5 reactions.

1. RXN-18201
   3-carboxy-10-(methylsulfanyl)-2-oxodecanoate + H+ => 10-(methylsulfanyl)-2-oxodecanoate + CO2  (cytosol)

2. RXN-18203
   3-carboxy-9-(methylsulfanyl)-2-oxononanoate + H+ => CO2 + 9-(methylsulfanyl)-2-oxononanoate  (cytosol)

3. RXN-18205
   3-carboxy-8-(methylsulfanyl)-2-oxooctanoate + H+ => 8-(methylsulfanyl)-2-oxooctanoate + CO2  (cytosol)

4. RXN-18207
   3-carboxy-7-(methylsulfanyl)-2-oxoheptanoate + H+ => 7-(methylsulfanyl)-2-oxoheptanoate + CO2  (cytosol)

5. RXN-18209
   3-carboxy-6-(methylsulfanyl)-2-oxohexanoate + H+ => 6-(methylsulfanyl)-2-oxohexanoate + CO2  (cytosol)